Organism: Prasinoderma coloniale
Source: MapMan bin assignment (PLAZA 5.0)

Genes assigned to this bin (1):
- PRCOL_00006487

MapMan bin: Protein modification > glycosylation > N-linked glycosylation > dolichol-phosphate-linked oligosaccharide precursor assembly > alpha-1,3-mannosyltransferase (ALG3)
Identifier: 18.1.1.4.7
Parent bin: Protein modification > glycosylation > N-linked glycosylation > dolichol-phosphate-linked oligosaccharide precursor assembly
